Pathway: Glycerophospholipid metabolism - Antennarius striatus (striated frogfish)
KEGG pathway astr00564
Organism: Antennarius striatus (striated frogfish) (Eukaryotes > Animals > Fishes > other Teleostei)
Projected from a reference pathway through KEGG orthologs, so not all of it need apply to this organism.
Class: Metabolism > Lipid metabolism

Phosphatidylcholine (PC) biosynthesis, choline => PC (module M00090, complete in this genome)
1. Choline => Choline phosphate. ATP + Choline <=> ADP + Choline phosphate (R01021, EC 2.7.1.32). Catalysed by choline/ethanolamine kinase: chkb (137593638), chka (137594503).
2. Choline phosphate => CDP-choline. CTP + Choline phosphate <=> Diphosphate + CDP-choline (R01890, EC 2.7.7.15). Catalysed by choline-phosphate cytidylyltransferase: 137587489, 137606438, pcyt1aa (137611875).
3. CDP-choline => Phosphatidylcholine. CDP-choline + 1,2-Diacyl-sn-glycerol <=> CMP + Phosphatidylcholine (R01321, EC 2.7.8.2). Catalysed by diacylglycerol cholinephosphotransferase: chpt1 (137589196), 137589646; choline/ethanolamine phosphotransferase: cept1b (137595337).

Phosphatidylcholine (PC) biosynthesis, PE => PC (module M00091, complete in this genome)
1. Phosphatidylethanolamine => Phosphatidyl-N-methylethanolamine. S-Adenosyl-L-methionine + Phosphatidylethanolamine <=> S-Adenosyl-L-homocysteine + Phosphatidyl-N-methylethanolamine (R02056, EC 2.1.1.17). Catalysed by phosphatidylethanolamine/phosphatidyl-N-methylethanolamine N-methyltransferase: pemt (137588488).
2. Phosphatidyl-N-methylethanolamine => Phosphatidyl-N-dimethylethanolamine. S-Adenosyl-L-methionine + Phosphatidyl-N-methylethanolamine <=> S-Adenosyl-L-homocysteine + Phosphatidyl-N-dimethylethanolamine (R03424, EC 2.1.1.71). Catalysed by phosphatidylethanolamine/phosphatidyl-N-methylethanolamine N-methyltransferase: pemt.
3. Phosphatidyl-N-dimethylethanolamine => Phosphatidylcholine. S-Adenosyl-L-methionine + Phosphatidyl-N-dimethylethanolamine <=> S-Adenosyl-L-homocysteine + Phosphatidylcholine (R01320, EC 2.1.1.71). Catalysed by phosphatidylethanolamine/phosphatidyl-N-methylethanolamine N-methyltransferase: pemt.

Phosphatidylethanolamine (PE) biosynthesis, ethanolamine => PE (module M00092, complete in this genome)
1. Ethanolamine => Ethanolamine phosphate. ATP + Ethanolamine <=> ADP + Ethanolamine phosphate (R01468, EC 2.7.1.82). Catalysed by ethanolamine kinase: etnk1 (137589736), zgc:113516 (137594597), etnk2 (137594954); choline/ethanolamine kinase: chkb, chka.
2. Ethanolamine phosphate => CDP-ethanolamine. CTP + Ethanolamine phosphate <=> Diphosphate + CDP-ethanolamine (R02038, EC 2.7.7.14). Catalysed by ethanolamine-phosphate cytidylyltransferase: pcyt2 (137600194), 137609682.
3. CDP-ethanolamine => Phosphatidylethanolamine. CDP-ethanolamine + 1,2-Diacyl-sn-glycerol <=> CMP + Phosphatidylethanolamine (R02057, EC 2.7.8.1). Catalysed by ethanolaminephosphotransferase: selenoi (137613232); choline/ethanolamine phosphotransferase: cept1b.

Phosphatidylethanolamine (PE) biosynthesis, PA => PS => PE (module M00093, partly present)
1. Phosphatidate => CDP-diacylglycerol. CTP + Phosphatidate <=> Diphosphate + CDP-diacylglycerol (R01799, EC 2.7.7.41). Catalysed by phosphatidate cytidylyltransferase: cds2 (137592870), cds1 (137593051).
2. CDP-diacylglycerol => Phosphatidylserine. Reaction R01800. No gene is listed for this step.
3. Phosphatidylserine => Phosphatidylethanolamine. Phosphatidylserine <=> Phosphatidylethanolamine + CO2 (R02055, EC 4.1.1.65). Catalysed by phosphatidylserine decarboxylase: pisd (137608318).

Further reactions
* Choline => Acetylcholine. Acetyl-CoA + Choline <=> CoA + Acetylcholine (R01023, EC 2.3.1.6). Catalysed by choline O-acetyltransferase: 137588775, chata (137603909).
* Acetylcholine => Choline. Acetylcholine + H2O <=> Choline + Acetate (R01026, EC 3.1.1.7). Catalysed by acetylcholinesterase: 137589375, ache (137590570).
* Choline phosphate => Choline. Choline phosphate + H2O <=> Choline + Orthophosphate (R06871, EC 3.1.3.75). Catalysed by phosphoethanolamine/phosphocholine phosphatase: 137588706, phospho1 (137609818).
* Phosphatidylcholine => Phosphatidate. Phosphatidylcholine + H2O <=> Phosphatidate + Choline (R01310, EC 3.1.4.4). Catalysed by phospholipase D1/2: pld2 (137606278), pld1a (137610964); phospholipase D3/4: pld3 (137596586), pld7 (137602330), 137610505.
* Phosphatidate => 1,2-Diacyl-sn-glycerol. Phosphatidate + H2O <=> 1,2-Diacyl-sn-glycerol + Orthophosphate (R02239, EC 3.1.3.4). Catalysed by phospholipid phosphatase: 137592335, plpp3 (137598938), plpp2b (137599349), 137608308, ppap2d (137609637), 137610594, 137612642; phosphatidate phosphatase LPIN: lpin1a (137593568), zgc:123305 (137595691), lpin2 (137612355), lpin1b (137613004), 137614125; diacylglycerol diphosphate phosphatase / phosphatidate phosphatase: plpp5 (137592406), plpp4 (137603680).
* 1,2-Diacyl-sn-glycerol => Phosphatidate. ATP + 1,2-Diacyl-sn-glycerol <=> ADP + Phosphatidate (R02240, EC 2.7.1.107). Catalysed by diacylglycerol kinase (ATP): dgki (137589171), si:dkey-172j4.3 (137590333), 137591162, dgkzb (137593644), dgkab (137595183), 137596256, dgke (137600183), dgkb (137601626), 137602652, dgkaa (137604618), dgkh (137604686), dgkg (137604724).
* Phosphatidylcholine => 1-Acyl-sn-glycero-3-phosphocholine. Phosphatidylcholine + H2O <=> 1-Acyl-sn-glycero-3-phosphocholine + Fatty acid (R01315, EC 3.1.1.4). Catalysed by secretory phospholipase A2: pla2g1b (137592848), proca1 (137597042), 137600079, pla2g12a (137600481), pla2g12b (137604244), pla2g3 (137608518), 137608613, pla2g10 (137609704); phospholipase B1, membrane-associated: 137610988, si:dkey-177p2.18 (137611103), 137613763; cytosolic phospholipase A2: pla2g4ab (137598523), pla2g4f.1 (137603783), 137609756; calcium-independent phospholipase A2: pla2g6 (137600700); HRAS-like suppressor 3: plaat1l (137591281), 137602489, 137608906.
* 1-Acyl-sn-glycero-3-phosphocholine => Phosphatidylcholine. Acyl-CoA + 1-Acyl-sn-glycero-3-phosphocholine <=> CoA + Phosphatidylcholine (R01318, EC 2.3.1.23). Catalysed by lysophosphatidylcholine acyltransferase / lyso-PAF acetyltransferase: 137601702, 137607264, lpcat2 (137614221); lysophospholipid acyltransferase: lpcat4 (137590214); lysophospholipid acyltransferase 5: lpcat3 (137601385).
* Phosphatidylcholine => 2-Acyl-sn-glycero-3-phosphocholine. Phosphatidylcholine + H2O <=> 2-Acyl-sn-glycero-3-phosphocholine + Fatty acid (R01316, EC 3.1.1.32). Catalysed by HRAS-like suppressor 3: plaat1l, 137602489, 137608906.
* Phosphatidylcholine => 1-Acyl-sn-glycero-3-phosphocholine. Phosphatidylcholine + Sterol <=> 1-Acyl-sn-glycero-3-phosphocholine + Steryl ester (R02114, EC 2.3.1.43). Catalysed by lecithin-cholesterol acyltransferase: lcat (137593419).
* 1-Acyl-sn-glycero-3-phosphocholine => sn-Glycero-3-phosphocholine. 1-Acyl-sn-glycero-3-phosphocholine + H2O <=> sn-Glycero-3-phosphocholine + Fatty acid (R02746, EC 3.1.1.5). Catalysed by lysophospholipase I: lypla1 (137587572); lysophospholipase III: pla2g15 (137593420); phospholipase B1, membrane-associated: 137610988, si:dkey-177p2.18, 137613763; lysophospholipid hydrolase: pnpla7b (137592193), pnpla6 (137599883), 137608259.
* sn-Glycero-3-phosphocholine => sn-Glycerol 3-phosphate + Choline. sn-Glycero-3-phosphocholine + H2O <=> Choline + sn-Glycerol 3-phosphate (R01030, EC 3.1.4.2). Catalysed by glycerophosphocholine phosphodiesterase GPCPD1: gpcpd1 (137613383); glycerophosphocholine phosphodiesterase: gdpd5b (137596554).
* sn-Glycerol 3-phosphate <=> Glycerone phosphate. sn-Glycerol 3-phosphate + NAD+ <=> Glycerone phosphate + NADH + H+ (R00842, EC 1.1.1.8). Catalysed by glycerol-3-phosphate dehydrogenase (NAD+): 137591629, gpd1b (137595348), 137609650.
* Glycerone phosphate => Acylglycerone phosphate. Acyl-CoA + Glycerone phosphate <=> CoA + Acylglycerone phosphate (R01013, EC 2.3.1.42). Catalysed by glyceronephosphate O-acyltransferase: gnpat2 (137613005), gnpat (137613213).
* 1-Acyl-sn-glycerol 3-phosphate => Phosphatidate. Phosphatidate + CoA <=> 1-Acyl-sn-glycerol 3-phosphate + Acyl-CoA (R02241, EC 2.3.1.51). Catalysed by lysophosphatidate acyltransferase: agpat2 (137608908); lysocardiolipin and lysophospholipid acyltransferase: lclat1 (137610924); lysophospholipid acyltransferase 1/2: mboat1 (137601721), mboat2a (137610500), mboat2b (137613081); lysophosphatidic acid acyltransferase / lysophosphatidylinositol acyltransferase: agpat4 (137603537), agpat3 (137605291); lysophosphatidiate acyltransferase: agpat5 (137603518).
* sn-Glycerol 3-phosphate <=> Glycerone phosphate. sn-Glycerol 3-phosphate + FAD <=> Glycerone phosphate + FADH2 (R00848, EC 1.1.5.3). Catalysed by glycerol-3-phosphate dehydrogenase: gpd2 (137591379).
* sn-Glycerol 3-phosphate => 1-Acyl-sn-glycerol 3-phosphate. sn-Glycerol 3-phosphate + Acyl-CoA <=> 1-Acyl-sn-glycerol 3-phosphate + CoA (R00851, EC 2.3.1.15). Catalysed by glycerol-3-phosphate O-acyltransferase 1/2: gpam (137588153), gpat2 (137592545); glycerol-3-phosphate O-acyltransferase 3/4: gpat4 (137592380), agpat9l (137593015), gpat3 (137608252).
* CDP-glycerol => sn-Glycerol 3-phosphate. CDP-glycerol + H2O <=> CMP + sn-Glycerol 3-phosphate (R00855, EC 3.6.1.16). Catalysed by manganese-dependent ADP-ribose/CDP-alcohol diphosphatase: adprm (137588209).
* Phosphatidylcholine => Phosphatidylserine. Phosphatidylcholine + L-Serine <=> Phosphatidylserine + Choline (R07377). Catalysed by phosphatidylserine synthase 1: ptdss1a (137600900), ptdss1b (137607414).
* Phosphatidylserine => 2-Acyl-sn-glycero-3-phosphoserine. Phosphatidylserine + H2O <=> 2-Acyl-sn-glycero-3-phosphoserine + Fatty acid (R04034, EC 3.1.1.111, 3.1.1.32). Catalysed by phosphatidylserine sn-1 acylhydrolase: pla1a (137605352); HRAS-like suppressor 3: plaat1l, 137602489, 137608906.
* 2-Acyl-sn-glycero-3-phosphocholine => sn-Glycero-3-phosphocholine. 2-Acyl-sn-glycero-3-phosphocholine + H2O <=> sn-Glycero-3-phosphocholine + Fatty acid (R02747, EC 3.1.1.5). Catalysed by lysophospholipase II: lypla2 (137607623); phospholipase B1, membrane-associated: 137610988, si:dkey-177p2.18, 137613763; lysophospholipid hydrolase: pnpla7b, pnpla6, 137608259.
* Phosphatidylethanolamine => Phosphatidate. Phosphatidylethanolamine + H2O <=> Ethanolamine + Phosphatidate (R02051, EC 3.1.4.4). Catalysed by phospholipase D1/2: pld2, pld1a; phospholipase D3/4: pld3, pld7, 137610505.
* Phosphatidylethanolamine => Ethanolamine phosphate + 1,2-Diacyl-sn-glycerol. Phosphatidylethanolamine + H2O <=> 1,2-Diacyl-sn-glycerol + Ethanolamine phosphate (R02052, EC 3.1.4.62). Catalysed by sphingomyelin synthase / ceramide phosphoethanolamine synthase / phosphatidylethanolamine phospholipase C: 137590240, sgms2a (137600413), sgms1a (137603474); ceramide phosphoethanolamine synthase / phosphatidylethanolamine phospholipase C: samd8a (137588150), 137603868.
* Ethanolamine phosphate => Acetaldehyde. Ethanolamine phosphate + H2O <=> Acetaldehyde + Ammonia + Orthophosphate (R00748, EC 4.2.3.2). Catalysed by ethanolamine-phosphate phospho-lyase: etnppl (137590411).
* Ethanolamine phosphate => N-Methylethanolamine phosphate. S-Adenosyl-L-methionine + Ethanolamine phosphate <=> S-Adenosyl-L-homocysteine + N-Methylethanolamine phosphate (R02037, EC 2.1.1.103). Catalysed by phosphoethanolamine N-methyltransferase: pmt (137602753).
* N-Methylethanolamine phosphate => Phosphodimethylethanolamine. S-Adenosyl-L-methionine + N-Methylethanolamine phosphate <=> S-Adenosyl-L-homocysteine + Phosphodimethylethanolamine (R06868, EC 2.1.1.103). Catalysed by phosphoethanolamine N-methyltransferase: pmt.
* Phosphodimethylethanolamine => Choline phosphate. S-Adenosyl-L-methionine + Phosphodimethylethanolamine <=> S-Adenosyl-L-homocysteine + Choline phosphate (R06869, EC 2.1.1.103). Catalysed by phosphoethanolamine N-methyltransferase: pmt.
* Ethanolamine phosphate => Ethanolamine. Ethanolamine phosphate + H2O <=> Ethanolamine + Orthophosphate (R06870, EC 3.1.3.75). Catalysed by phosphoethanolamine/phosphocholine phosphatase: 137588706, phospho1.
* Phosphatidylethanolamine => 1-Acyl-sn-glycero-3-phosphoethanolamine. Phosphatidylethanolamine + H2O <=> 1-Acyl-sn-glycero-3-phosphoethanolamine + Fatty acid (R02053, EC 3.1.1.4). Catalysed by secretory phospholipase A2: pla2g1b, proca1, 137600079, pla2g12a, pla2g12b, pla2g3, 137608613, pla2g10; phospholipase B1, membrane-associated: 137610988, si:dkey-177p2.18, 137613763; cytosolic phospholipase A2: pla2g4ab, pla2g4f.1, 137609756; calcium-independent phospholipase A2: pla2g6; HRAS-like suppressor 3: plaat1l, 137602489, 137608906.
* 1-Acyl-sn-glycero-3-phosphoethanolamine => sn-Glycero-3-phosphoethanolamine. 1-Acyl-sn-glycero-3-phosphoethanolamine + H2O <=> Fatty acid + sn-Glycero-3-phosphoethanolamine (R03416, EC 3.1.1.5). Catalysed by lysophospholipase I: lypla1; phospholipase B1, membrane-associated: 137610988, si:dkey-177p2.18, 137613763; lysophospholipid hydrolase: pnpla7b, pnpla6, 137608259.
* sn-Glycero-3-phosphoethanolamine => Ethanolamine + sn-Glycerol 3-phosphate. sn-Glycero-3-phosphoethanolamine + H2O <=> Ethanolamine + sn-Glycerol 3-phosphate (R01470, EC 3.1.4.2). Catalysed by glycerophosphocholine phosphodiesterase GPCPD1: gpcpd1; glycerophosphocholine phosphodiesterase: gdpd5b.
* 1-Acyl-sn-glycero-3-phosphoethanolamine => Phosphatidylethanolamine. Phosphatidylethanolamine + CoA <=> 1-Acyl-sn-glycero-3-phosphoethanolamine + Acyl-CoA (R04480, EC 2.3.1.23). Catalysed by lysophospholipid acyltransferase: lpcat4; lysophospholipid acyltransferase 5: lpcat3; lysophospholipid acyltransferase 1/2: mboat1, mboat2a, mboat2b.
* Phosphatidylethanolamine => 2-Acyl-sn-glycero-3-phosphoethanolamine. Phosphatidylethanolamine + H2O <=> 2-Acyl-sn-glycero-3-phosphoethanolamine + Fatty acid (R02054, EC 3.1.1.32). Catalysed by HRAS-like suppressor 3: plaat1l, 137602489, 137608906.
* 2-Acyl-sn-glycero-3-phosphoethanolamine => sn-Glycero-3-phosphoethanolamine. 2-Acyl-sn-glycero-3-phosphoethanolamine + H2O <=> Fatty acid + sn-Glycero-3-phosphoethanolamine (R03417, EC 3.1.1.5). Catalysed by lysophospholipase II: lypla2; phospholipase B1, membrane-associated: 137610988, si:dkey-177p2.18, 137613763; lysophospholipid hydrolase: pnpla7b, pnpla6, 137608259.
* Phosphatidylethanolamine => Phosphatidylserine. Phosphatidylethanolamine + L-Serine <=> Phosphatidylserine + Ethanolamine (R07376, EC 2.7.8.29). Catalysed by phosphatidylserine synthase 2: ptdss2 (137594460).
* CDP-diacylglycerol => Phosphatidylglycerophosphate. CDP-diacylglycerol + sn-Glycerol 3-phosphate <=> CMP + Phosphatidylglycerophosphate (R01801, EC 2.7.8.5). Catalysed by CDP-diacylglycerol---glycerol-3-phosphate 3-phosphatidyltransferase: 137588008.
* CDP-diacylglycerol + Phosphatidylglycerol => Cardiolipin. Phosphatidylglycerol + CDP-diacylglycerol <=> Cardiolipin + CMP (R02030, EC 2.7.8.41). Catalysed by cardiolipin synthase (CMP-forming): crls1 (137603660).
* Monolysocardiolipin => Cardiolipin. Acyl-CoA + Monolysocardiolipin <=> CoA + Cardiolipin (R09037, EC 2.3.1.-). Catalysed by monolysocardiolipin acyltransferase: tafazzin (137613222); lysocardiolipin and lysophospholipid acyltransferase: lclat1.
* CDP-diacylglycerol => 1-Phosphatidyl-D-myo-inositol. CDP-diacylglycerol + myo-Inositol <=> CMP + 1-Phosphatidyl-D-myo-inositol (R01802, EC 2.7.8.11). Catalysed by CDP-diacylglycerol--inositol 3-phosphatidyltransferase: 137610137, 137610138.
* 1-Acylglycerophosphoinositol => 1-Phosphatidyl-D-myo-inositol. Acyl-CoA + 1-Acylglycerophosphoinositol <=> CoA + 1-Phosphatidyl-D-myo-inositol (R09034, EC 2.3.1.-). Catalysed by lysocardiolipin and lysophospholipid acyltransferase: lclat1; lysophospholipid acyltransferase 7: mboat7 (137602159); lysophosphatidic acid acyltransferase / lysophosphatidylinositol acyltransferase: agpat4, agpat3.
* 1-Acyl-sn-glycero-3-phosphoserine => Phosphatidylserine. Acyl-CoA + 1-Acyl-sn-glycero-3-phosphoserine <=> CoA + Phosphatidylserine (R09035, EC 2.3.1.-). Catalysed by lysophospholipid acyltransferase: lpcat4; lysophospholipid acyltransferase 5: lpcat3; lysophospholipid acyltransferase 1/2: mboat1, mboat2a, mboat2b.
* 1-Acyl-sn-glycero-3-phosphoglycerol => Phosphatidylglycerol. Acyl-CoA + 1-Acyl-sn-glycero-3-phosphoglycerol <=> CoA + Phosphatidylglycerol (R09036, EC 2.3.1.-). Catalysed by lysophosphatidylcholine acyltransferase / lyso-PAF acetyltransferase: 137601702, 137607264, lpcat2; lysophospholipid acyltransferase: lpcat4; lysocardiolipin and lysophospholipid acyltransferase: lclat1; lysophosphatidylglycerol acyltransferase 1: lpgat1 (137613136).

Modules complete in this genome
* Phosphatidylcholine (PC) biosynthesis, choline => PC (M00090)
* Phosphatidylcholine (PC) biosynthesis, PE => PC (M00091)
* Phosphatidylethanolamine (PE) biosynthesis, ethanolamine => PE (M00092)
